Purine nucleoside salvage in Penicillium nalgiovense

Class: Purine metabolism. Proteins placed by automatic annotation (unreviewed entries).

Member: purine-nucleoside phosphorylase (EC 2.4.2.1). Genes: PENNAL_c0006G02672 (A0A1V6Z0B9)
  a purine D-ribonucleoside + phosphate = a purine nucleobase + alpha-D-ribose 1-phosphate [RHEA:19805]
